Notch signaling pathway - Moschus berezovskii (Chinese forest musk deer)
KEGG pathway mbez04330
Organism: Moschus berezovskii (Chinese forest musk deer) (Eukaryotes > Animals > Mammals > Artiodactyla)
The steps and any description are KEGG's general ones. This genome's genes are matched to them by orthology.
Class: Environmental Information Processing > Signal transduction

Interactions and regulation (reference wiring, genes placed by orthology):
* Key: -> activation, -| inhibition, => induced expression, =| repressed expression, --- binding, -+- dissociation, ..> indirect effect, -/- lost interaction, ... state change.
* MFNG/RFNG/LFNG -> NOTCH1 group (NOTCH1, NOTCH2, NOTCH3, NOTCH4) (inhibition)
* NOTCH1 group -> DTX3L group (DTX3L, DTX3, DTX1, DTX2, DTX4)
* NOTCH1 group is linked to RBPJ/RBPJL via Notch intracellular domain
* RBPJ/RBPJL => HES1/HES5; PTCRA; HEYL/HEY1/HEY2
* RBPJ/RBPJL --- SNW1
* DLL3/DLL1/DLL4 -> NOTCH1 group
* JAG1/JAG2 -> NOTCH1 group (inhibition)
* ADAM17 -> NOTCH1 group
* NUMBL/NUMB -| NOTCH1 group
* ITCH -| NOTCH1 group (ubiquitination)
* the complex of APH1A/APH1B + PSEN1/PSEN2 + PSENEN + NCSTN -> NOTCH1 group
* the complex of EP300 group (EP300, CREBBP, KAT2A, KAT2B) + MAML3/MAML2/MAML1 -> RBPJ/RBPJL
* DVL2/DVL3/DVL1 -| NOTCH1 group
* SPEN -| RBPJ/RBPJL
* the complex of HDAC1 group (HDAC1, HDAC2, 129540795 [HDAC1_2], 129547056 [HDAC1_2], 129554506 [HDAC1_2], 129555979 [HDAC1_2], 129563241 [HDAC1_2]) + CTBP2 group (CTBP2, CTBP1, 129534827 [CTBP], 129556644 [CTBP]) -| RBPJ/RBPJL
* HES1 -| RBPJ/RBPJL
* the complex of HDAC1 group + TLE7 group (TLE7, TLE4, TLE2, TLE6, TLE3, 129556772 [GRO]) -| RBPJ/RBPJL
* the complex of HDAC1 group + CIRSR + NCOR2 -| RBPJ/RBPJL
* ATXN1/ATXN1L -| RBPJ/RBPJL

Genes:
* DVL2 (129542604): segment polarity protein dishevelled homolog DVL-2 isoform X1 [K02353]
* DVL3 (129545265): segment polarity protein dishevelled homolog DVL-3 [K02353]
* DVL1 (129551414): segment polarity protein dishevelled homolog DVL-1 isoform X1 [K02353]
* NOTCH1 (129539195): neurogenic locus notch homolog protein 1 [K02599]
* 129534827: LOW QUALITY PROTEIN: C-terminal-binding protein 2-like [K04496; EC 1.1.1.428]
* CTBP2 (129555260): C-terminal-binding protein 2 [K04496; EC 1.1.1.428]
* 129556644: LOW QUALITY PROTEIN: C-terminal-binding protein 2-like [K04496; EC 1.1.1.428]
* CTBP1 (129562176): C-terminal-binding protein 1 isoform X1 [K04496; EC 1.1.1.428]
* TLE7 (129546930): transducin-like enhancer protein 7 [K04497]
* TLE4 (129556770): transducin-like enhancer protein 4 isoform X1 [K04497]
* 129556772: transducin-like enhancer protein 1 isoform X1 [K04497]
* TLE2 (129558218): transducin-like enhancer protein 2 isoform X1 [K04497]
* TLE6 (129558219): transducin-like enhancer protein 6 isoform X1 [K04497]
* TLE3 (129562441): transducin-like enhancer protein 3 isoform X1 [K04497]
* EP300 (129535642): histone acetyltransferase p300 [K04498; EC 2.3.1.48]
* CREBBP (129545322): CREB-binding protein [K04498; EC 2.3.1.48]
* PSEN1 (129562460): presenilin-1 isoform X1 [K04505; EC 3.4.23.-]
* PSEN2 (129551626): presenilin-2 isoform X1 [K04522; EC 3.4.23.-]
* ITCH (129562587): E3 ubiquitin-protein ligase Itchy homolog [K05632; EC 2.3.2.26]
* MFNG (129536464): beta-1,3-N-acetylglucosaminyltransferase manic fringe isoform X1 [K05948; EC 2.4.1.222]
* RFNG (129544588): beta-1,3-N-acetylglucosaminyltransferase radical fringe [K05948; EC 2.4.1.222]
* LFNG (129545786): beta-1,3-N-acetylglucosaminyltransferase lunatic fringe [K05948; EC 2.4.1.222]
* DLL3 (129546215): delta-like protein 3 [K06051]
* DLL1 (129561086): delta-like protein 1 [K06051]
* DLL4 (129563052): delta-like protein 4 [K06051]
* JAG1 (129556496): LOW QUALITY PROTEIN: protein jagged-1 [K06052]
* RBPJ (129561785): recombining binding protein suppressor of hairless isoform X1 [K06053]
* RBPJL (129564112): recombining binding protein suppressor of hairless-like protein isoform X1 [K06053]
* HES1 (129544299): transcription factor HES-1 isoform X1 [K06054]
* HES5 (129551448): transcription factor HES-5 [K06055]
* PTCRA (129543608): pre T-cell antigen receptor alpha [K06056]
* NUMBL (129546800): numb-like protein isoform X1 [K06057]
* NUMB (129563115): protein numb homolog isoform X1 [K06057]
* DTX3L (129535900): E3 ubiquitin-protein ligase DTX3L [K06058; EC 2.3.2.27]
* DTX3 (129535945): probable E3 ubiquitin-protein ligase DTX3 isoform X1 [K06058; EC 2.3.2.27]
* DTX1 (129542351): E3 ubiquitin-protein ligase DTX1 [K06058; EC 2.3.2.27]
* DTX2 (129545643): probable E3 ubiquitin-protein ligase DTX2 isoform X1 [K06058; EC 2.3.2.27]
* DTX4 (129554882): E3 ubiquitin-protein ligase DTX4 isoform X1 [K06058; EC 2.3.2.27]
* ADAM17 (129539087): disintegrin and metalloproteinase domain-containing protein 17 [K06059; EC 3.4.24.86]
* MAML3 (129542575): mastermind-like protein 3 isoform X1 [K06061]
* MAML2 (129554264): mastermind-like protein 2 [K06061]
* MAML1 (129559299): mastermind-like protein 1 [K06061]
* KAT2A (129544416): histone acetyltransferase KAT2A isoform X1 [K06062; EC 2.3.1.48]
* KAT2B (129549762): histone acetyltransferase KAT2B [K06062; EC 2.3.1.48]
* SNW1 (129562672): SNW domain-containing protein 1 [K06063]
* NCOR2 (129542389): nuclear receptor co-repressor 2 [K06065]
* CIRSR (129538634): CBF1 interacting corepressor [K06066]
* HDAC1 (129537916): histone deacetylase 1 isoform X1 [K06067; EC 3.5.1.98]
* 129540795: histone deacetylase 2-like [K06067; EC 3.5.1.98]
* 129547056: histone deacetylase 1-like [K06067; EC 3.5.1.98]
* 129554506: histone deacetylase 1-like [K06067; EC 3.5.1.98]
* 129555979: histone deacetylase 2-like [K06067; EC 3.5.1.98]
* HDAC2 (129560927): histone deacetylase 2 [K06067; EC 3.5.1.98]
* 129563241: histone deacetylase 2-like [K06067; EC 3.5.1.98]
* PSENEN (129546140): gamma-secretase subunit PEN-2 [K06170]
* NCSTN (129540516): nicastrin [K06171]
* APH1A (129541309): gamma-secretase subunit APH-1A [K06172]
* APH1B (129563517): gamma-secretase subunit APH-1B [K06172]
* HEYL (129540894): hairy/enhancer-of-split related with YRPW motif-like protein isoform X1 [K09091]
* HEY1 (129560411): hairy/enhancer-of-split related with YRPW motif protein 1 [K09091]
* HEY2 (129561072): hairy/enhancer-of-split related with YRPW motif protein 2 [K09091]
* NOTCH2 (129541080): neurogenic locus notch homolog protein 2 isoform X1 [K20994]
* NOTCH3 (129558457): neurogenic locus notch homolog protein 3 [K20995]
* NOTCH4 (129543128): Notch 4 [K20996]
* JAG2 (129550716): protein jagged-2 isoform X1 [K21635]
* ATXN1 (129543668): ataxin-1 isoform X1 [K23616]
* ATXN1L (129546937): ataxin-1-like [K23616]
* SPEN (129551387): Msx2-interacting protein [K25100]
